TCA cycle in Dongshaea marina DM2

Genome GCF_003072645.1 (Gammaproteobacteria); 11 of 16 orthologous groups present.

- GltA, Citrate synthase (COG0372; EC 2.3.3.16): DB847_RS10030 (WP_108650553.1, 428 aa)
- IcdM, Isocitrate dehydrogenase (COG2838; EC 1.1.1.42): DB847_RS18990 (WP_108652109.1, 740 aa)
- LeuB, Isocitrate dehydrogenase (COG0473; EC 1.1.1.42): DB847_RS17825 (WP_108651921.1, 364 aa), DB847_RS18760 (WP_108652073.1, 335 aa)
- SucA, 2-oxoglutarate dehydrogenase complex, dehydrogenase (E1) component (COG0567; EC 1.2.4.2): DB847_RS26020 (WP_267897755.1, 117 aa), DB847_RS26025 (WP_267897756.1, 272 aa), DB847_RS26030 (WP_267897757.1, 550 aa)
- SucD, Succinyl-CoA synthetase, alpha subunit (COG0074; EC 6.2.1.5): DB847_RS10070 (WP_108650560.1, 290 aa)
- SucC, Succinyl-CoA synthetase, beta subunit (COG0045; EC 6.2.1.5): DB847_RS10065 (WP_108650559.1, 390 aa)
- SdhA, Succinate dehydrogenase, flavoprotein subunit (COG1053; EC 1.3.5.1): DB847_RS10045 (WP_108650556.1, 587 aa), DB847_RS14535 (WP_108651345.1, 1004 aa), DB847_RS19695 (WP_108652225.1, 594 aa)
- SdhB/FrdB, Succinate dehydrogenase, Fe-S protein subunit (COG0479; EC 1.3.5.1): DB847_RS10050 (WP_108650557.1, 238 aa), DB847_RS19700 (WP_108652226.1, 245 aa)
- TtdA, Fumarate hydratase class I, N-terminal domain (COG1951; EC 4.2.1.2): DB847_RS13370 (WP_108651147.1, 505 aa)
- FumA, Fumarate hydratase class I, C-terminal domain (COG1838; EC 4.2.1.2): DB847_RS13370 (WP_108651147.1, 505 aa)
- Mdh, Malate dehydrogenase (COG0039; EC 1.1.1.37): DB847_RS16835 (WP_108651745.1, 309 aa)
Not found in this genome: AcnA (COG1048), AcnB (COG1049), Icd (COG0538), FumC (COG0114), AllD (COG2055)
